One subsystem of AGORA2 Oxalobacter formigenes HOxBLS, a genome-scale metabolic model of Oxalobacter formigenes HOxBLS, version 2.01: 11 reactions and 8 genes.
Reactions are grouped by the subsystem they have in other AGORA2 strains.

1. L-aspartate oxidase, EC 1.4.3.16
   L-aspartate + H2O + O2 → Hydrogen peroxide + Ammonium + Oxaloacetate  (cytoplasm)
   Genes: 556268.6.peg.212

2. L-aspartate oxidase, EC 1.4.3.16
   L-aspartate + O2 → Hydrogen peroxide + H+ + Iminoaspartate  (cytoplasm)
   Genes: 556268.6.212.peg

3. quinolinate synthase, EC 4.1.99.-
   Dihydroxyacetone phosphate + Iminoaspartate → 2 H2O + phosphate + quinolinate(2-)  (cytoplasm)
   Genes: 556268.6.2302.peg

4. Nicotinate-Nucleotide Diphosphorylase (Carboxylating), EC 2.4.2.19
   2 H+ + 5-Phospho-alpha-D-ribose 1-diphosphate + quinolinate(2-) → CO2 + Nicotinate D-ribonucleotide + Diphosphate  (cytoplasm)
   Genes: 556268.6.2303.peg

5. Nicotinate-Nucleotide Adenylyltransferase, EC 2.7.7.1, 2.7.7.18
   ATP + H+ + Nicotinate D-ribonucleotide → Deamino-NAD+ + Diphosphate  (cytoplasm)
   Genes: 556268.6.710.peg

6. NAD synthase (nh3), EC 6.3.1.5, 6.3.5.1
   ATP + Deamino-NAD+ + Ammonium → AMP + H+ + NAD+ + Diphosphate  (cytoplasm)
   Genes: 556268.6.1387.peg

7. NAD Synthase (Glutamine-Hydrolysing), EC 6.3.5.1
   ATP + Deamino-NAD+ + L-glutamine + H2O → AMP + L-glutamate + H+ + NAD+ + Diphosphate  (cytoplasm)
   Genes: 556268.6.peg.1387

8. L-aspartate oxidase, EC 1.4.3.16
   L-aspartate + FMN → Reduced FMN + H+ + Iminoaspartate  (cytoplasm)
   Genes: 556268.6.peg.212

9. NAD Kinase, EC 2.7.1.23
   ATP + NAD+ → ADP + H+ + NADP+  (cytoplasm)
   Genes: 556268.6.peg.2554

10. NAD kinase (dTTP), EC 2.7.1.23
   dTTP + NAD+ → dTDP + H+ + NADP+  (cytoplasm)
   Genes: 556268.6.peg.2554

11. NAPRTase, EC 2.4.2.11
   H+ + Nicotinate + 5-Phospho-alpha-D-ribose 1-diphosphate → Nicotinate D-ribonucleotide + Diphosphate  (cytoplasm)

Genes: 556268.6.peg.212, 556268.6.212.peg, 556268.6.peg.2554, 556268.6.1387.peg, 556268.6.peg.1387, 556268.6.710.peg, 556268.6.2303.peg, 556268.6.2302.peg

Subsystem: NAD metabolism